Organism: Acer truncatum
Source: MapMan bin assignment (PLAZA 5.0)

Genes assigned to this bin (2):
- Atru.chr12.324
- Atru.chr12.285

MapMan bin: Vesicle trafficking > post-Golgi trafficking > target membrane fusion > membrane fusion complexes > Qa-type SNARE components > SYP8-group component
Identifier: 22.3.5.1.1.5
Parent bin: Vesicle trafficking > post-Golgi trafficking > target membrane fusion > membrane fusion complexes > Qa-type SNARE components
